# Photosynthesis > photophosphorylation > photosystem II > assembly > protein-folding catalyst (FKBP20-2)

Organism: Acer truncatum
Source: MapMan bin assignment (PLAZA 5.0)

Genes assigned to this bin (1):
- Atru.chr5.157

Identifier: 1.1.1.3.26
Parent bin: Photosynthesis > photophosphorylation > photosystem II > assembly
